EMBL GEMs Bacillus patagoniensis DSM 16117: Anaplerotic Reactions
Organism: Bacillus patagoniensis DSM 16117
5 reactions and 6 genes.
The model file names no subsystems; reactions are grouped by the subsystem or pathway that their identifiers have in BiGG, VMH, KEGG or MetaCyc, so a group may be only a fragment of its pathway.

1. Malic enzyme (NAD), EC 1.1.1.39
   L-Malate + Nicotinamide adenine dinucleotide -> CO2 + Nicotinamide adenine dinucleotide - reduced + Pyruvate  (cytosol)
   Genes: WP_078393882.1

2. Malic enzyme (NADP), EC 1.1.1.40
   L-Malate + Nicotinamide adenine dinucleotide phosphate -> CO2 + Nicotinamide adenine dinucleotide phosphate - reduced + Pyruvate  (cytosol)
   Genes: WP_078391928.1 or WP_078393882.1

3. Inorganic diphosphatase, EC 3.6.1.1
   H2O + Diphosphate -> H+ + 2 Phosphate  (cytosol)
   Genes: WP_078391933.1 or WP_078392025.1 or WP_078393211.1

4. Inorganic triphosphatase, EC 3.6.1.25
   H2O + Inorganic triphosphate -> H+ + Phosphate + Diphosphate  (cytosol)
   Genes: WP_078393211.1

5. Phosphoenolpyruvate carboxykinase, EC 4.1.1.49
   ATP + Oxaloacetate -> ADP + CO2 + Phosphoenolpyruvate  (cytosol)
   Genes: WP_078392006.1

Genes: WP_078393882.1, WP_078391928.1, WP_078391933.1, WP_078392025.1, WP_078393211.1, WP_078392006.1